Organism: Opisthocomus hoazin. Proteins placed by automatic annotation (unreviewed entries).

Sub-pathway: betaine aldehyde from choline (cytochrome c reductase route)
Step 1 of 1: choline dehydrogenase (EC 1.1.99.1). Genes: N306_12213 (A0A091VK20)
  choline + A = betaine aldehyde + AH2 [RHEA:17433]

Pathway: betaine biosynthesis via choline pathway (amine and polyamine biosynthesis) in Opisthocomus hoazin.
